CDP-diacylglycerol biosynthesis in Pedobacter heparinus DSM 2366

Class: Phospholipid metabolism. Proteins placed by automatic annotation (unreviewed entries).

Sub-pathway: CDP-diacylglycerol from sn-glycerol 3-phosphate
Step 3 of 3: phosphatidate cytidylyltransferase (EC 2.7.7.41). Genes: Phep_0020 (C6XXJ2)
  a 1,2-diacyl-sn-glycero-3-phosphate + CTP + H(+) = a CDP-1,2-diacyl-sn-glycerol + diphosphate [RHEA:16229]
